Glycine, serine, alanine, and threonine metabolism in Erythrobacter marinus KCTC 23554
Subsystem of EMBL GEMs Erythrobacter marinus KCTC 23554, a genome-scale metabolic model of Erythrobacter marinus KCTC 23554. It holds 3 reactions and 3 genes.
The model file names no subsystems; reactions are grouped by the subsystem or pathway that their identifiers have in BiGG, VMH, KEGG or MetaCyc, so a group may be only a fragment of its pathway.

reaction | equation | compartment | EC | gene rule | PMID
HSDx | L-Homoserine + NAD+ ⇌ L-Aspartate 4-semialdehyde + H+ + NADH | cytosol | 1.1.1.3 | WP_047093168.1 | -
L-allo-Threonine Aldolase | L-Allo-threonine → Acetaldehyde + Glycine | cytosol | 4.1.2.5 | WP_047092674.1 or WP_047093626.1 | -
Threonine aldolase | L-Threonine → Acetaldehyde + Glycine | cytosol | 4.1.2.5 | WP_047092674.1 or WP_047093626.1 | -